Phenylpropanoid biosynthesis

Organism: Actinidia chinensis
Source: Plant Reactome R-ACH-1119316; GO: phenylpropanoid biosynthetic process (GO:0009699)

Inferred computationally, by protein orthology, from the curated rice pathway; names of forms and residue numbers follow that pathway's proteins.

Part of: Secondary metabolism

Steps, following the curated links (steps without a link are placed after those that make their inputs):

Step 1. 4-coumaroyl-CoA+shikimate+coumaroyl-CoA->4-coumaroylshikimate+coenzyme A
Equation: 4-coumaroyl-CoA + SKM + coumaroyl-CoA -> 4-coumaroylshikimate + CoA-SH
Takes place in: cytosol
Catalysed by: Homologues of hydroxycinnamoyl-CoA:shikimate/quinate hydroxycinnamoyltransferase (LOC_OS02G39850.1), acyltransferase activity, transferring groups other than amino-acyl groups (EC 2.3.1)
Where:
  SKM = shikimic acid
  4-coumaroylshikimate = 4-coumaroylshikimic acid
  CoA-SH = coenzyme A(4-)
  Homologues of hydroxycinnamoyl-CoA:shikimate/quinate hydroxycinnamoyltransferase (LOC_OS02G39850.1) = any of CEY00_Acc29568, CEY00_Acc17914
Leads to: step 2

Step 2. 4-coumaroylshikimate+NADPH+O2->caffeoylshikimate+NADP++H2O
Equation: 4-coumaroylshikimate + NADPH + H+ + O2 -> caffeoylshikimate + NADP+ + H2O
Takes place in: cytosol
Catalysed by: Homologues of 5-O-(4-coumaroyl)-D-quinate 3'-monooxygenase (LOC_OS05G41440.1), monooxygenase activity
Where:
  Homologues of 5-O-(4-coumaroyl)-D-quinate 3'-monooxygenase (LOC_OS05G41440.1) = any of CEY00_Acc24213, CEY00_Acc00389, CEY00_Acc10914, CEY00_Acc21942
Leads to: step 3

Step 3. caffeoylshikimate+coenzyme A->caffeoyl-CoA+shikimate
Equation: caffeoylshikimate + CoA-SH -> caffeoyl-CoA + SKM
Takes place in: cytosol
Catalysed by: Homologues of hydroxycinnamoyl-CoA:shikimate/quinate hydroxycinnamoyltransferase (LOC_OS02G39850.1), acyltransferase activity, transferring groups other than amino-acyl groups (EC 2.3.1)

Step 4. 4-coumaroyl-CoA+quinate+coumaroyl-CoA->4-coumaroylquinate+coenzyme A
Equation: 4-coumaroyl-CoA + quinate + coumaroyl-CoA -> 4-coumaroylquinate + CoA-SH
Takes place in: cytosol
Catalysed by: Homologues of hydroxycinnamoyl-CoA:shikimate/quinate hydroxycinnamoyltransferase (LOC_OS02G39850.1), acyltransferase activity, transferring groups other than amino-acyl groups (EC 2.3.1)
Where:
  quinate = (-)-quinic acid
Leads to: step 5

Step 5. 4-coumaroylquinate+NADPH+O2->caffeoylquinate+NADP++H2O
Equation: 4-coumaroylquinate + NADPH + H+ + O2 -> caffeoylquinate + NADP+ + H2O
Takes place in: cytosol
Catalysed by: Homologues of 5-O-(4-coumaroyl)-D-quinate 3'-monooxygenase (LOC_OS05G41440.1), monooxygenase activity
Leads to: step 6

Step 6. caffeoylquinate+coenzyme A->caffeoyl-CoA+quinate
Equation: caffeoylquinate + CoA-SH -> caffeoyl-CoA + quinate
Takes place in: cytosol
Catalysed by: Homologues of hydroxycinnamoyl-CoA:shikimate/quinate hydroxycinnamoyltransferase (LOC_OS02G39850.1), acyltransferase activity, transferring groups other than amino-acyl groups (EC 2.3.1)

Step 7. 4-coumaroyl-CoA+coumaroyl-CoA+NADPH->coumaraldehyde+NADP++coenzyme A
Equation: 4-coumaroyl-CoA + coumaroyl-CoA + NADPH + H+ -> coumaraldehyde + NADP+ + CoA-SH
Takes place in: cytosol
Catalysed by: Homologues of cinnamoyl-CoA reductase (LOC_OS08G34280.1), cinnamoyl-CoA reductase (NADP+) activity (EC 1.2.1.44)
Where:
  Homologues of cinnamoyl-CoA reductase (LOC_OS08G34280.1) = any of CEY00_Acc29558, CEY00_Acc17930
Leads to: step 8

Step 8. coumaraldehyde+NADPH->coumaryl-alcohol+NADP+
Equation: coumaraldehyde + NADPH + H+ -> coumaryl-alcohol + NADP+
Takes place in: cytosol

Step 9. feruloyl-CoA+NADPH->coniferyl aldehyde+NADP++coenzyme A
Equation: feruloyl-CoA + NADPH -> coniferyl aldehyde + NADP+ + CoA-SH
Takes place in: cytosol
Catalysed by: Homologues of cinnamoyl-CoA reductase (LOC_OS08G34280.1), cinnamoyl-CoA reductase (NADP+) activity (EC 1.2.1.44)
Where:
  feruloyl-CoA = trans-feruloyl-CoA
Leads to: step 10, step 11

Step 10. coniferyl aldehyde+NADPH+O2->5-hydroxy-coniferaldehyde+NADP++H2O
Equation: NADPH + O2 + H+ + coniferyl aldehyde -> 5-hydroxy-coniferaldehyde + NADP+ + H2O
Takes place in: cytosol
Catalysed by: Homologues of cytochrome P450 (LOC_OS10G36848.1), monooxygenase activity
Where:
  Homologues of cytochrome P450 (LOC_OS10G36848.1) = any of CEY00_Acc24472, CEY00_Acc05191, CEY00_Acc10749

Step 11. coniferyl aldehyde+NADPH->coniferyl alcohol+NADP+
Equation: coniferyl aldehyde + NADPH + H+ -> coniferyl alcohol + NADP+
Takes place in: cytosol
Catalysed by: Homologues of cinnamyl alcohol dehydrogenase (LOC_OS02G09490.1), cinnamyl-alcohol dehydrogenase activity (EC 1.1.1.195)
Where:
  coniferyl alcohol = coniferol
  Homologues of cinnamyl alcohol dehydrogenase (LOC_OS02G09490.1) = any of CEY00_Acc06921, CEY00_Acc21088

Step 12. sinapaldehyde+NADPH->sinapyl-alcohol+NADP+
Equation: sinapaldehyde + NADPH + H+ -> sinapyl-alcohol + NADP+
Takes place in: cytosol
Catalysed by: Homologues of cinnamyl alcohol dehydrogenase (LOC_OS02G09490.1), cinnamyl-alcohol dehydrogenase activity (EC 1.1.1.195)
Where:
  sinapaldehyde = (E)-sinapaldehyde

Participating genes (13): CEY00_Acc00389, CEY00_Acc05191, CEY00_Acc06921, CEY00_Acc10749, CEY00_Acc10914, CEY00_Acc17914, CEY00_Acc17930, CEY00_Acc21088, CEY00_Acc21942, CEY00_Acc24213, CEY00_Acc24472, CEY00_Acc29558, CEY00_Acc29568